A KEGG organism pathway
Organism: Campylobacter pinnipediorum (Prokaryotes > Bacteria > Campylobacterota > Campylobacter)
Genes are placed on KEGG's reference pathway by orthology. The organism may not use every step.

Reaction sequence 1
1) L-Glutamate => L-Glutamyl 5-phosphate. ATP + L-Glutamate <=> ADP + L-Glutamyl 5-phosphate (R00239, EC 2.7.2.11). Catalysed by glutamate 5-kinase: proB (CPIN18020_1187).
2) L-Glutamyl 5-phosphate => L-Glutamate 5-semialdehyde. L-Glutamate 5-semialdehyde + Orthophosphate + NADP+ <=> L-Glutamyl 5-phosphate + NADPH + H+ (R03313, EC 1.2.1.41). Catalysed by glutamate-5-semialdehyde dehydrogenase: proA (CPIN18020_1186).
3) L-Glutamate 5-semialdehyde <=> (S)-1-Pyrroline-5-carboxylate. L-Glutamate 5-semialdehyde <=> (S)-1-Pyrroline-5-carboxylate + H2O (R03314). Non-enzymatic.
4) (S)-1-Pyrroline-5-carboxylate <=> L-Proline. L-Proline + NADP+ <=> (S)-1-Pyrroline-5-carboxylate + NADPH + H+ (R01251, EC 1.5.1.2). Catalysed by pyrroline-5-carboxylate reductase: proC (CPIN18020_1185).

Further reactions
* L-Arginine => Agmatine. L-Arginine <=> Agmatine + CO2 (R00566, EC 4.1.1.19). Catalysed by arginine decarboxylase: speA (CPIN18020_0738).
* (S)-1-Pyrroline-5-carboxylate <=> L-Proline. L-Proline + NAD+ <=> (S)-1-Pyrroline-5-carboxylate + NADH + H+ (R01248, EC 1.5.1.2). Catalysed by pyrroline-5-carboxylate reductase: proC.
* Agmatine => N-Carbamoylputrescine. Agmatine + H2O <=> N-Carbamoylputrescine + Ammonia (R01416, EC 3.5.3.12). Catalysed by agmatine deiminase: aguA (CPIN18020_0963).
* N-Carbamoylputrescine => Putrescine. N-Carbamoylputrescine + H2O <=> Putrescine + CO2 + Ammonia (R01152, EC 3.5.1.53). Catalysed by N-carbamoylputrescine amidase: aguB (CPIN18020_0961).
* Carboxyspermidine => Spermidine. Carboxyspermidine <=> Spermidine + CO2 (R09081, EC 4.1.1.96). Catalysed by carboxynorspermidine decarboxylase: nspC (CPIN18020_0993).
* N1-[(S)-3-amino-3-carboxypropyl]agmatine => N1-(3-Aminopropyl)agmatine. N1-[(S)-3-amino-3-carboxypropyl]agmatine <=> N1-(3-Aminopropyl)agmatine + CO2 (R13284, EC 4.1.1.127). Catalysed by carboxyaminopropylagmatine decarboxylase: nspC.
* L-1-Pyrroline-3-hydroxy-5-carboxylate => Hydroxyproline. Hydroxyproline + NAD+ <=> L-1-Pyrroline-3-hydroxy-5-carboxylate + NADH + H+ (R03291, EC 1.5.1.2). Catalysed by pyrroline-5-carboxylate reductase: proC.
* L-1-Pyrroline-3-hydroxy-5-carboxylate => Hydroxyproline. Hydroxyproline + NADP+ <=> L-1-Pyrroline-3-hydroxy-5-carboxylate + NADPH + H+ (R03293, EC 1.5.1.2). Catalysed by pyrroline-5-carboxylate reductase: proC.
* L-erythro-4-Hydroxyglutamate => (4R)-4-Hydroxy-2-oxoglutarate. L-erythro-4-Hydroxyglutamate + 2-Oxoglutarate <=> (4R)-4-Hydroxy-2-oxoglutarate + L-Glutamate (R05052, EC 2.6.1.1). Catalysed by aspartate aminotransferase: aspB (CPIN18020_0737).
* L-erythro-4-Hydroxyglutamate => (4R)-4-Hydroxy-2-oxoglutarate. D-Aspartate + (4R)-4-Hydroxy-2-oxoglutarate <=> Oxaloacetate + L-erythro-4-Hydroxyglutamate (R05053, EC 2.6.1.21). Catalysed by D-alanine transaminase: CPIN18020_0938.
* Carboxynorspermidine => Norspermidine. Carboxynorspermidine <=> Norspermidine + CO2 (R09082, EC 4.1.1.96). Catalysed by carboxynorspermidine decarboxylase: nspC.

Name of this pathway: Arginine and proline metabolism - Campylobacter pinnipediorum
KEGG pathway cpin00330
Class: Metabolism > Amino acid metabolism

Modules complete in this genome
* Proline biosynthesis, glutamate => proline (M00015)
